NAD salvage pathway V (PNC V cycle)

Organism: Boechera stricta
Source: BstrictaCyc enzyme list, placed on PMN pathways by enzyme name (computationally predicted pathway/genome database)

Steps:
1. nicotinamide + H2O => ammonium + nicotinate (EC 3.5.1.19; NICOTINAMID-RXN)
   enzyme: nicotinamidase, encoded by Bostr.19424s0873, Bostr.10199s0101, Bostr.19427s0027, Bostr.25219s0050, Bostr.13129s0054
   follows step 5
2. nicotinate + 5-phospho-α-D-ribose 1-diphosphate + ATP + H2O => β-nicotinate D-ribonucleotide + diphosphate + ADP + phosphate (EC 6.3.4.21; NICOTINATEPRIBOSYLTRANS-RXN)
   enzyme: nicotinate phosphoribosyltransferase, encoded by Bostr.7867s1577, Bostr.27895s0145
3. β-nicotinate D-ribonucleotide + ATP + H+ => nicotinate adenine dinucleotide + diphosphate (EC 2.7.7.18; NICONUCADENYLYLTRAN-RXN)
   enzyme: nicotinate-mononucleotide adenylyltransferase, encoded by Bostr.26833s0680
4. ATP + nicotinate adenine dinucleotide + L-glutamine + H2O => H+ + L-glutamate + AMP + diphosphate + NAD+ (EC 6.3.5.1; NAD-SYNTH-GLN-RXN)
   enzyme: NAD+ synthetase, glutamine dependent, encoded by Bostr.12722s0006, Bostr.7128s0048
5. a [histone]-N6-acetyl-L-lysine + NAD+ + H2O => a [histone]-L-lysine + 2''-O-acetyl-ADP-ribose + nicotinamide (EC 2.3.1.286; RXN-15025)
   no enzyme is linked to this step in the database

Genes (10): Bostr.19424s0873, Bostr.10199s0101, Bostr.19427s0027, Bostr.25219s0050, Bostr.13129s0054, Bostr.7867s1577, Bostr.27895s0145, Bostr.26833s0680, Bostr.12722s0006, Bostr.7128s0048

Identifier: PWY3O-4107
Synonyms: Preiss-Handler pathway
Pathway class: NAD Biosynthesis
Linked pathways: β-nicotinate D-ribonucleotide -> NAD de novo biosynthesis II (from tryptophan) -> nicotinate riboside salvage pathway I; nicotinamide -> nicotinamide riboside salvage pathway II; NAD+ -> NAD salvage pathway IV (from nicotinamide riboside)
Evidence in the reference record: computational
References: PMID 11884393

Summary (from the reference record of this pathway):
Nicotinamide adenine dinucleotide (NAD) is an essential cofactor for cellular redox reactions and energy metabolism. NAD also has been shown to be an important substrate in a variety of biological processes, including transcriptional regulation, DNA repair, calcium-dependent signaling pathways, calorie-restriction-mediated life-span extension and age-associated diseases [PMID 12736687, 12648681]. NAD appears to affect these processes by regulating the Sir2p family of NAD-dependent deacetylases (Sirtuins) [PMID 12648681]. 

There are a number of pathways for NAD biosynthesis. In yeast and most other organisms, the two major pathways are de novo synthesis of NAD (the de novo pathway) and regeneration of NAD from its nicotinamide degradation products (the NAD salvage pathway) [PMID 12972620, 12648681]. NAD is synthesized de novo from tryptophan via kynurenine [PMID 12972620]. In this pathway tryptophan is converted to nicotinic acid mononucleotide (NAMN) in 6 enzymatic steps (catalyzed by Bna1-2p, and Bna4-7p) and one non-enzymatic step [PMID 12972620]. At NAMN the de novo pathway converges with the NAD salvage pathway and the last two steps to NAD are shared [PMID 12972620, 12648681]. In the yeast NAD salvage pathway, the vitamin precursors nicotinamide and nicotinic acid are converted to NAMN, the point of convergence with the de novo pathway [PMID 12648681]. The steps from nicotinic acid to NAD were elucidated by Preiss and Handler and are sometimes referred to as the Preiss-Handler pathway [PMID 13416279, 13563526]. Yeast can also import extracellular nicotinic acid into the cell by the permease Tna1p and then convert it into NAD via the Preiss-Handler pathway [PMID 12648681].

There are four additional pathways for synthesizing NAD in yeast: two salvage pathways from the vitamin precursor nicotinamide riboside (NR) and two salvage pathways from nicotinic acid riboside (NaR) [PMID 15137942, 17482543, 17914902]. Three of these salvage pathways converge first with the NAD salvage pathway and then with the de novo pathway, while the fourth, the NR salvage pathway I, is independent of both of these pathways. In the NR salvage pathway I, NR is phosphorylated to nicotinamide mononucleotide by the kinase Nrk1p, and then adenylated to NAD by Nma1p or Nma2p [PMID 15137942]. Bacteria such as Haemophilus influenza that lack the enzymes of the de novo and Preiss-Handler pathway can synthesize NAD from NR and nicotinamide mononucleotide as well [PMID 15137942]. Humans also appear to have this NR salvage pathway [PMID 15137942]. Yeast have a second NR salvage pathway (NR salvage pathway II) that is independent of Nrk1p; in NR salvage pathway II NR is split into a ribosyl product and nicotinamide, which is subsequently converted to NAD via enzymes of the NAD salvage pathway and de novo pathway [PMID 17482543]. The initial steps in the two NaR salvage pathways are similar to those of the NR salvage pathways and are catalyzed by the same enzymes; Nrk1p catalyzes the first step in the NR and NaR salvage pathways I and Urh1p and Pnp1p catalyze the first steps of the NR and NaR salvage pathways II [PMID 17914902].
